Regulon: LOC104807300 targets
Species: Tarenaya hassleriana
Database: PlantRegMap
Product: bZIP transcription factor 11-like
Method: promoter motif matches that lie in conserved elements or pass the FunTFBS conservation filter

Targets with a functional binding site (FunTFBS) (288):
LOC104825219, LOC104807518, LOC104810846, LOC104808825, LOC104814132, LOC104811043, LOC104811882, LOC104807393, LOC104818630, LOC104820785, LOC104806550, LOC104824840, LOC104808799, LOC104818752, LOC104800669, LOC104816313, LOC104816223, LOC104810209, LOC104811810, LOC104804119, LOC104803957, LOC104812813, LOC104807232, LOC104812582, TRNAL-CAA,
LOC104806625, LOC104805099, LOC104826945, LOC104816041, LOC104808543, LOC104814914, LOC104812093, LOC104802306, LOC104820612, LOC104810716, LOC104800947, LOC104819577, LOC104803769, LOC104817334, LOC104822438, LOC104818253, LOC104827545, LOC104800519, LOC104810845, LOC104813226, LOC104802725, TRNAL-CAG, LOC104803552, LOC104807591, LOC104826305,
LOC104818289, LOC104814247, LOC104813156, LOC104817699, LOC104804031, LOC104804372, LOC104826146, LOC104827085, LOC104818463, LOC104816201, LOC104801224, LOC104825126, LOC104799160, LOC104800997, LOC104817468, LOC104815621, LOC104819906, LOC104809924, LOC104817385, LOC104799476, LOC104815687, LOC104806829, LOC104826903, LOC104814647, LOC104806270,
LOC104809496, LOC104806453, LOC104813465, LOC104823012, LOC104814176, LOC104799475, LOC104814370, LOC104803050, LOC104805317, LOC104807759, LOC104825641, LOC104817513, LOC104827228, LOC104826435, LOC104821237, LOC104820301, LOC104821146, LOC104803985, LOC104824282, LOC104806620, LOC104826784, LOC104812023, LOC104818152, LOC104817330, LOC104804563,
LOC104814120, LOC104811816, LOC104810124, LOC104818201, LOC104799116, LOC104810856, LOC104827687, LOC104810798, LOC104821904, LOC104810072, LOC104815851, LOC104811772, LOC104819548, LOC104810466, LOC104823032, LOC104805324, LOC104804146, LOC104821657, LOC104809357, LOC104819208, LOC104811082, LOC104807728, LOC104820752, LOC104803654, LOC104803979,
LOC104798734, LOC104816886, LOC104800443, LOC104807102, LOC104808761, LOC104800664, LOC104814794, LOC104823150, LOC104801514, LOC104811438, LOC104809830, LOC104808758, LOC104800752, LOC104810023, TRNAI-AAU, LOC104816157, LOC104811541, LOC104824189, LOC104822816, LOC104800162, LOC104801386, LOC104803956, LOC104812681, LOC104813726, LOC104807517,
LOC104815686, LOC104801168, LOC104820893, LOC104802071, LOC104813444, LOC104815576, LOC104820068, LOC104805331, LOC104817575, LOC104821988, LOC104824849, LOC104818987, LOC104820891, LOC104800747, LOC104822850, LOC104824243, LOC104804407, LOC104822271, LOC104823301, LOC104804354, LOC104810068, LOC104825044, LOC104822691, LOC104801664, LOC104810303,
LOC104799459, LOC104823709, LOC104803767, LOC104814347, LOC104811798, LOC104820615, LOC104807394, LOC104820904, LOC104819322, LOC104807722, LOC104808573, LOC104800041, LOC104807296, LOC104817398, LOC104805472, LOC104824455, LOC104817856, LOC104818621, LOC104820153, LOC104817541, LOC104814579, LOC104822350, LOC104803609, LOC104811555, LOC104820668,
LOC104804371, LOC104823226, LOC104803839, LOC104811879, LOC104821372, LOC104803740, LOC104807574, LOC104809892, LOC104826031, LOC104824913, LOC104827254, LOC104807705, LOC104806670, LOC104818481, LOC104825129, LOC104803620, LOC104813890, LOC104799489, LOC104810797, LOC104799961, LOC104807835, LOC104815949, LOC104821314, LOC104802618, LOC104798997,
LOC104826086, LOC104801462, LOC104807590, LOC104824306, LOC104819730, LOC104805692, LOC104802565, LOC104826946, LOC104808958, LOC104827188, LOC104801385, LOC104815218, LOC104826006, LOC104801326, LOC104823381, LOC104803659, LOC104822146, LOC104819585, LOC104823671, LOC104810349, LOC104804582, LOC104818832, LOC104815647, LOC104804781, LOC104819845,
LOC104814835, LOC104810761, LOC104802300, LOC104808019, LOC104811269, LOC104814916, LOC104806677, LOC104811705, LOC104816015, LOC104809546, LOC104808123, LOC104825639, LOC104814031, LOC104819605, LOC104802249, LOC104801222, LOC104809300, LOC104805353, LOC104826085, LOC104825264, LOC104805390, LOC104818140, LOC104810717, LOC104817600, LOC104821096,
LOC104825130, LOC104803208, LOC104812575, LOC104801195, LOC104813586, LOC104803983, LOC104815666, LOC104822708, LOC104819410, LOC104806678, LOC104824322, LOC104814099, LOC104806920

Targets with a motif in a conserved element (401):
LOC104798332, LOC104798356, LOC104798358, LOC104798393, LOC104798497, LOC104798621, LOC104798717, LOC104798984, LOC104798990, LOC104799003, LOC104799042, LOC104799044, LOC104799128, LOC104799183, LOC104799355, LOC104799420, LOC104799423, LOC104799434, LOC104799465, LOC104799467, LOC104799805, LOC104799853, LOC104799920, LOC104800024, LOC104800203,
LOC104800217, LOC104800240, LOC104800244, LOC104800628, LOC104800744, LOC104800745, LOC104800813, LOC104800876, LOC104800915, LOC104801013, LOC104801113, LOC104801149, LOC104801159, LOC104801163, LOC104801300, LOC104801347, LOC104801384, LOC104801572, LOC104801615, LOC104801680, LOC104801740, LOC104801805, LOC104801907, LOC104801969, LOC104802042,
LOC104802062, LOC104802098, LOC104802161, LOC104802182, LOC104802194, LOC104802254, LOC104802395, LOC104802396, LOC104802421, LOC104802489, LOC104802497, LOC104802836, LOC104802849, LOC104802856, LOC104802858, LOC104802911, LOC104803025, LOC104803195, LOC104803209, LOC104803268, LOC104803319, LOC104803342, LOC104803554, LOC104803589, LOC104803737,
LOC104803738, LOC104803862, LOC104804030, LOC104804176, LOC104804218, LOC104804221, LOC104804229, LOC104804234, LOC104804311, LOC104804335, LOC104804549, LOC104804561, LOC104804654, LOC104804895, LOC104804992, LOC104805090, LOC104805161, LOC104805193, LOC104805341, LOC104805462, LOC104805471, LOC104805483, LOC104805550, LOC104805557, LOC104805648,
LOC104805656, LOC104805994, LOC104806271, LOC104806272, LOC104806356, LOC104806420, LOC104806475, LOC104806479, LOC104806547, LOC104806549, LOC104806577, LOC104806768, LOC104806890, LOC104806901, LOC104806909, LOC104807001, LOC104807092, LOC104807157, LOC104807274, LOC104807279, LOC104807280, LOC104807324, LOC104807357, LOC104807414, LOC104807416,
LOC104807467, LOC104807547, LOC104807553, LOC104807563, LOC104807564, LOC104807566, LOC104807597, LOC104807635, LOC104807670, LOC104807677, LOC104807701, LOC104807746, LOC104807808, LOC104807840, LOC104807862, LOC104807921, LOC104807950, LOC104808053, LOC104808178, LOC104808525, LOC104808612, LOC104808802, LOC104808850, LOC104808851, LOC104809006,
LOC104809241, LOC104809280, LOC104809286, LOC104809319, LOC104809364, LOC104809618, LOC104809663, LOC104809834, LOC104809835, LOC104809985, LOC104810089, LOC104810131, LOC104810316, LOC104810372, LOC104810392, LOC104810406, LOC104810441, LOC104810442, LOC104810443, LOC104810595, LOC104810692, LOC104810707, LOC104810751, LOC104810753, LOC104810820,
LOC104810901, LOC104811048, LOC104811193, LOC104811220, LOC104811238, LOC104811475, LOC104811481, LOC104811521, LOC104811544, LOC104811545, LOC104811743, LOC104811836, LOC104811907, LOC104811941, LOC104811970, LOC104812130, LOC104812176, LOC104812311, LOC104812379, LOC104812602, LOC104812683, LOC104812710, LOC104812762, LOC104812855, LOC104813233,
LOC104813268, LOC104813272, LOC104813294, LOC104813357, LOC104813422, LOC104813462, LOC104813463, LOC104813464, LOC104813565, LOC104813568, LOC104813578, LOC104813624, LOC104813689, LOC104813691, LOC104813748, LOC104813750, LOC104813771, LOC104813773, LOC104813944, LOC104813958, LOC104814118, LOC104814318, LOC104814475, LOC104814542, LOC104814612,
LOC104814614, LOC104814654, LOC104814838, LOC104814858, LOC104814862, LOC104814929, LOC104814950, LOC104814963, LOC104814966, LOC104814972, LOC104815147, LOC104815238, LOC104815408, LOC104815654, LOC104815711, LOC104815900, LOC104815958, LOC104815978, LOC104815979, LOC104816038, LOC104816082, LOC104816182, LOC104816292, LOC104816293, LOC104816320,
LOC104816321, LOC104816337, LOC104816449, LOC104816515, LOC104816518, LOC104816581, LOC104816603, LOC104816605, LOC104816623, LOC104816840, LOC104816943, LOC104817000, LOC104817285, LOC104817326, LOC104817403, LOC104817466, LOC104817610, LOC104817740, LOC104817765, LOC104817966, LOC104818040, LOC104818041, LOC104818043, LOC104818046, LOC104818055,
LOC104818060, LOC104818258, LOC104818361, LOC104818464, LOC104818672, LOC104818734, LOC104818896, LOC104818947, LOC104819019, LOC104819031, LOC104819093, LOC104819098, LOC104819181, LOC104819200, LOC104819203, LOC104819280, LOC104819315, LOC104819356, LOC104819422, LOC104819448, LOC104819497, LOC104819554, LOC104819747, LOC104819766, LOC104819801,
LOC104820048, LOC104820062, LOC104820232, LOC104820274, LOC104820354, LOC104820391, LOC104820399, LOC104820400, LOC104820425, LOC104820428, LOC104820680, LOC104820684, LOC104820698, LOC104820803, LOC104820815, LOC104821003, LOC104821033, LOC104821041, LOC104821071, LOC104821219, LOC104821299, LOC104821418, LOC104821558, LOC104821561, LOC104822051,
LOC104822111, LOC104822233, LOC104822460, LOC104822523, LOC104822594, LOC104822628, LOC104822695, LOC104822891, LOC104823048, LOC104823125, LOC104823205, LOC104823206, LOC104823242, LOC104823415, LOC104823425, LOC104823503, LOC104823838, LOC104823842, LOC104823892, LOC104824032, LOC104824134, LOC104824187, LOC104824273, LOC104824365, LOC104824400,
LOC104824409, LOC104824425, LOC104824443, LOC104824451, LOC104824463, LOC104824487, LOC104824522, LOC104824570, LOC104824868, LOC104824884, LOC104824961, LOC104824995, LOC104825019, LOC104825105, LOC104825131, LOC104825141, LOC104825337, LOC104825626, LOC104825910, LOC104825930, LOC104825943, LOC104825944, LOC104826065, LOC104826094, LOC104826128,
LOC104826141, LOC104826143, LOC104826288, LOC104826292, LOC104826302, LOC104826316, LOC104826342, LOC104826343, LOC104826480, LOC104826581, LOC104826622, LOC104826683, LOC104826725, LOC104826765, LOC104826830, LOC104826923, LOC104826990, LOC104827114, LOC104827149, LOC104827354, LOC104827402, LOC104827442, LOC104827642, TRNAF-GAA, TRNAS-AGA,
TRNAY-GUA
